Organism: Homo sapiens
Evidence: text mining, prediction, high-throughput screens or automatic expansion of pathway diagrams; not curated as such by hand

Text-mined or predicted regulation:
- CSNK1A1 (Casein kinase I isoform alpha) acts on [this gene product] [NetworKIN; PMID 17570479]
- CSNK2A2 (Casein kinase II subunit alpha') acts on [this gene product] [NetworKIN; PMID 17570479]

Target: STON1
Identifier: Q9Y6Q2
Protein name: Stonin-1